A KEGG organism pathway
Organism: Saccharomycodes ludwigii (Eukaryotes > Fungi > Ascomycetes > Saccharomycetes)
Projected from a reference pathway through KEGG orthologs, so not all of it need apply to this organism.

Reactions:
  3-Hydroxypropionyl-CoA => 3-Hydroxypropanoate. 3-Hydroxypropanoate + CoA <=> 3-Hydroxypropionyl-CoA + H2O (R03158, EC 3.1.2.4). Catalysed by 3-hydroxyisobutyryl-CoA hydrolase: SCDLUD_003696.
  (2S,3R)-3-Hydroxybutane-1,2,3-tricarboxylate <=> Succinate. (2S,3R)-3-Hydroxybutane-1,2,3-tricarboxylate <=> Pyruvate + Succinate (R00409, EC 4.1.3.30). Catalysed by isocitrate/methylisocitrate lyase: SCDLUD_000342.
  Propanoyl-CoA <=> Propionyladenylate. Propionyladenylate + CoA <=> AMP + Propanoyl-CoA (R00926, EC 6.2.1.1). Catalysed by acetyl-CoA synthetase: SCDLUD_001809, SCDLUD_004948.
  Propionyladenylate <=> Propanoate. ATP + Propanoate <=> Diphosphate + Propionyladenylate (R01354, EC 6.2.1.1). Catalysed by acetyl-CoA synthetase: SCDLUD_001809, SCDLUD_004948.
  Enzyme N6-(dihydrolipoyl)lysine => Enzyme N6-(lipoyl)lysine. Enzyme N6-(dihydrolipoyl)lysine + NAD+ <=> Enzyme N6-(lipoyl)lysine + NADH + H+ (R07618, EC 1.8.1.4). Catalysed by dihydrolipoyl dehydrogenase: SCDLUD_000692.
  beta-Alanine <=> 3-Oxopropanoate. beta-Alanine + 2-Oxoglutarate <=> 3-Oxopropanoate + L-Glutamate (R00908, EC 2.6.1.19). Catalysed by 4-aminobutyrate aminotransferase / (S)-3-amino-2-methylpropionate transaminase: SCDLUD_001447.
  Acetyl-CoA => Malonyl-CoA. ATP + Acetyl-CoA + HCO3- <=> ADP + Orthophosphate + Malonyl-CoA (R00742, EC 6.4.1.2). Catalysed by acetyl-CoA carboxylase / biotin carboxylase 1: SCDLUD_001209.
  Succinate <=> Succinyl-CoA. GTP + Succinate + CoA <=> GDP + Orthophosphate + Succinyl-CoA (R00432, EC 6.2.1.4). Catalysed by succinyl-CoA synthetase alpha subunit: SCDLUD_003256; succinyl-CoA synthetase beta subunit: SCDLUD_004804.
  (S)-Lactaldehyde <=> Methylglyoxal. (S)-Lactaldehyde + NADP+ <=> Methylglyoxal + NADPH + H+ (R02260, EC 1.1.1.283). Catalysed by NADPH-dependent methylglyoxal reductase: SCDLUD_003606, SCDLUD_005263, SCDLUD_005264, SCDLUD_005273.

Name of this pathway: Propanoate metabolism - Saccharomycodes ludwigii
KEGG pathway slud00640
Class: Metabolism > Carbohydrate metabolism
